# Npy
Organism: Rattus norvegicus
Protein name: Pro-neuropeptide Y

Receptors in cell-cell communication lists:
1. Gpr83 (G protein-coupled receptor 83): listed by ConnectomeDB2025; inferred from the human pair; PMID 17240481
2. Npffr2 (Neuropeptide FF receptor 2): listed by ConnectomeDB2025; inferred from the human pair; PMID 11325787
3. Npy1r (Neuropeptide Y receptor type 1): listed by ConnectomeDB2025; inferred from the human pair; PMID 15966750, 35165283
4. Npy2r: listed by ConnectomeDB2025; inferred from the human pair; PMID 15966750, 7559383, 7592910, 8632753
5. Npy4r (Neuropeptide Y receptor type 4): listed by ConnectomeDB2025; inferred from the human pair; PMID 15966750, 7592911
6. Npy5r (Neuropeptide Y receptor type 5): listed by ConnectomeDB2025; inferred from the human pair; PMID 15966750, 8824284
7. Prlhr (Prolactin-releasing peptide receptor): listed by ConnectomeDB2025; inferred from the human pair; PMID 15885496